Organism: Vanilla planifolia
Source: MapMan bin assignment (PLAZA 5.0)

Genes assigned to this bin (1):
- HPP92_002547

MapMan bin: Amino acid metabolism > biosynthesis > aspartate family > aspartate-derived amino acids > methionine > salvage pathway > methylthioadenosine nucleosidase (MTN)
Identifier: 4.1.2.2.6.4.1
Parent bin: Amino acid metabolism > biosynthesis > aspartate family > aspartate-derived amino acids > methionine > salvage pathway
